CDP-diacylglycerol biosynthesis in Bison bison bison

Class: Phospholipid metabolism. Proteins placed by automatic annotation (unreviewed entries).

Sub-pathway: CDP-diacylglycerol from sn-glycerol 3-phosphate
Step 1 of 3: glycerol-3-phosphate 1-O-acyltransferase (EC 2.3.1.15). Genes: GPAM (A0A6P3ITL9)
  sn-glycerol 3-phosphate + an acyl-CoA = a 1-acyl-sn-glycero-3-phosphate + CoA [RHEA:15325]
  sn-glycerol 3-phosphate + hexadecanoyl-CoA = 1-hexadecanoyl-sn-glycero-3-phosphate + CoA [RHEA:35723]
  sn-glycerol 3-phosphate + (9Z)-octadecenoyl-CoA = 1-(9Z-octadecenoyl)-sn-glycero-3-phosphate + CoA [RHEA:37199]
  dodecanoyl-CoA + sn-glycerol 3-phosphate = 1-dodecanoyl-sn-glycerol 3-phosphate + CoA [RHEA:35727]
  (9Z,12Z)-octadecadienoyl-CoA + sn-glycerol 3-phosphate = 1-(9Z,12Z)-octadecadienoyl-sn-glycero-3-phosphate + CoA [RHEA:37203]
  sn-glycerol 3-phosphate + octadecanoyl-CoA = 1-octadecanoyl-sn-glycero-3-phosphate + CoA [RHEA:37195]
  1-acyl-sn-glycero-3-phospho-(1'-sn-glycerol) + an acyl-CoA = a 1,2-diacyl-sn-glycero-3-phospho-(1'-sn-glycerol) + CoA [RHEA:33203]
Step 1 of 3: glycerol-3-phosphate 1-O-acyltransferase (EC 2.3.1.15). Genes: GPAM (A0A6P3IZ34)
  sn-glycerol 3-phosphate + an acyl-CoA = a 1-acyl-sn-glycero-3-phosphate + CoA [RHEA:15325]
  sn-glycerol 3-phosphate + hexadecanoyl-CoA = 1-hexadecanoyl-sn-glycero-3-phosphate + CoA [RHEA:35723]
  sn-glycerol 3-phosphate + (9Z)-octadecenoyl-CoA = 1-(9Z-octadecenoyl)-sn-glycero-3-phosphate + CoA [RHEA:37199]
  (9Z,12Z)-octadecadienoyl-CoA + sn-glycerol 3-phosphate = 1-(9Z,12Z)-octadecadienoyl-sn-glycero-3-phosphate + CoA [RHEA:37203]
  dodecanoyl-CoA + sn-glycerol 3-phosphate = 1-dodecanoyl-sn-glycerol 3-phosphate + CoA [RHEA:35727]
  sn-glycerol 3-phosphate + octadecanoyl-CoA = 1-octadecanoyl-sn-glycero-3-phosphate + CoA [RHEA:37195]
  1-acyl-sn-glycero-3-phospho-(1'-sn-glycerol) + an acyl-CoA = a 1,2-diacyl-sn-glycero-3-phospho-(1'-sn-glycerol) + CoA [RHEA:33203]
Step 3 of 3: phosphatidate cytidylyltransferase (EC 2.7.7.41). Genes: TAMM41 (A0A6P3J9P3)
  a 1,2-diacyl-sn-glycero-3-phosphate + CTP + H(+) = a CDP-1,2-diacyl-sn-glycerol + diphosphate [RHEA:16229]
Step 3 of 3: phosphatidate cytidylyltransferase (EC 2.7.7.41). Genes: CDS1 (A0A6P3I0E4)
  a 1,2-diacyl-sn-glycero-3-phosphate + CTP + H(+) = a CDP-1,2-diacyl-sn-glycerol + diphosphate [RHEA:16229]
  1-octadecanoyl-2-(5Z,8Z,11Z,14Z-eicosatetraenoyl)-sn-glycero-3-phosphate + CTP + H(+) = 1-octadecanoyl-2-(5Z,8Z,11Z,14Z-eicosatetraenoyl)-sn-glycero-3-cytidine-5'-diphosphate + diphosphate [RHEA:45648]
  1,2-di-(9Z-octadecenoyl)-sn-glycero-3-phosphate + CTP + H(+) = 1,2-di-(9Z-octadecenoyl)-sn-glycero-3-cytidine-5'-diphosphate + diphosphate [RHEA:45676]
  1,2-di-(5Z,8Z,11Z,14Z)-eicosatetraenoyl-sn-glycero-3-phosphate + CTP + H(+) = 1,2-di-(5Z,8Z,11Z,14Z-eicosatetraenoyl)-sn-glycero-3-cytidine-5'-diphosphate + diphosphate [RHEA:45656]
  1,2-di-(9Z,12Z-octadecadienoyl)-sn-glycero-3-phosphate + CTP + H(+) = 1,2-di-(9Z,12Z-octadecadienoyl)-sn-glycero-3-cytidine-5'-diphosphate + diphosphate [RHEA:45672]
  1-octadecanoyl-2-(4Z,7Z,10Z,13Z,16Z,19Z-docosahexaenoyl)-sn-glycero-3-phosphate + CTP + H(+) = 1-octadecanoyl-2-(4Z,7Z,10Z,13Z,16Z,19Z-docosahexaenoyl)-sn-glycero-3-cytidine-5'-diphosphate + diphosphate [RHEA:45668]
  1-octadecanoyl-2-(9Z,12Z-octadecadienoyl)-sn-glycero-3-phosphate + CTP + H(+) = 1-octadecanoyl-2-(9Z,12Z-octadecadienoyl)-sn-glycero-3-cytidine-5'-diphosphate + diphosphate [RHEA:45660]
  1-octadecanoyl-2-(9Z-octadecenoyl)-sn-glycero-3-phosphate + CTP + H(+) = 1-octadecanoyl-2-(9Z-octadecenoyl)-sn-glycero-3-cytidine-5'-diphosphate + diphosphate [RHEA:45664]
  1-hexadecanoyl-2-(5Z,8Z,11Z,14Z-eicosatetraenoyl)-sn-glycero-3-phosphate + CTP + H(+) = 1-hexadecanoyl-2-(5Z,8Z,11Z,14Z-eicosatetraenoyl)-sn-glycero-3-cytidine-5'-diphosphate + diphosphate [RHEA:45652]
Step 3 of 3: phosphatidate cytidylyltransferase (EC 2.7.7.41). Genes: CDS2 (A0A6P3H8A8)
  a 1,2-diacyl-sn-glycero-3-phosphate + CTP + H(+) = a CDP-1,2-diacyl-sn-glycerol + diphosphate [RHEA:16229]
  1-octadecanoyl-2-(4Z,7Z,10Z,13Z,16Z,19Z-docosahexaenoyl)-sn-glycero-3-phosphate + CTP + H(+) = 1-octadecanoyl-2-(4Z,7Z,10Z,13Z,16Z,19Z-docosahexaenoyl)-sn-glycero-3-cytidine-5'-diphosphate + diphosphate [RHEA:45668]
  1-hexadecanoyl-2-(5Z,8Z,11Z,14Z-eicosatetraenoyl)-sn-glycero-3-phosphate + CTP + H(+) = 1-hexadecanoyl-2-(5Z,8Z,11Z,14Z-eicosatetraenoyl)-sn-glycero-3-cytidine-5'-diphosphate + diphosphate [RHEA:45652]
  1-octadecanoyl-2-(5Z,8Z,11Z,14Z-eicosatetraenoyl)-sn-glycero-3-phosphate + CTP + H(+) = 1-octadecanoyl-2-(5Z,8Z,11Z,14Z-eicosatetraenoyl)-sn-glycero-3-cytidine-5'-diphosphate + diphosphate [RHEA:45648]
  1-octadecanoyl-2-(9Z-octadecenoyl)-sn-glycero-3-phosphate + CTP + H(+) = 1-octadecanoyl-2-(9Z-octadecenoyl)-sn-glycero-3-cytidine-5'-diphosphate + diphosphate [RHEA:45664]
  1,2-di-(9Z,12Z-octadecadienoyl)-sn-glycero-3-phosphate + CTP + H(+) = 1,2-di-(9Z,12Z-octadecadienoyl)-sn-glycero-3-cytidine-5'-diphosphate + diphosphate [RHEA:45672]
  1,2-di-(9Z-octadecenoyl)-sn-glycero-3-phosphate + CTP + H(+) = 1,2-di-(9Z-octadecenoyl)-sn-glycero-3-cytidine-5'-diphosphate + diphosphate [RHEA:45676]
  1-octadecanoyl-2-(9Z,12Z-octadecadienoyl)-sn-glycero-3-phosphate + CTP + H(+) = 1-octadecanoyl-2-(9Z,12Z-octadecadienoyl)-sn-glycero-3-cytidine-5'-diphosphate + diphosphate [RHEA:45660]
  1,2-di-(5Z,8Z,11Z,14Z)-eicosatetraenoyl-sn-glycero-3-phosphate + CTP + H(+) = 1,2-di-(5Z,8Z,11Z,14Z-eicosatetraenoyl)-sn-glycero-3-cytidine-5'-diphosphate + diphosphate [RHEA:45656]
